Phosphatidylethanolamine biosynthesis in Botrytis porri

Class: Phospholipid metabolism. Proteins placed by automatic annotation (unreviewed entries).

Sub-pathway: phosphatidylethanolamine from CDP-diacylglycerol
Step 1 of 2: CDP-diacylglycerol--serine O-phosphatidyltransferase (EC 2.7.8.8). Genes: BPOR_0150g00170 (A0A4Z1KW38)
  a CDP-1,2-diacyl-sn-glycerol + L-serine = a 1,2-diacyl-sn-glycero-3-phospho-L-serine + CMP + H(+) [RHEA:16913]
Step 2 of 2: phosphatidylserine decarboxylase (EC 4.1.1.65). Genes: PSD2 (BPOR_0757g00050, A0A4Z1KN36), PSD1 (BPOR_0004g00230, A0A4Z1L6N3)
  a 1,2-diacyl-sn-glycero-3-phospho-L-serine + H(+) = a 1,2-diacyl-sn-glycero-3-phosphoethanolamine + CO2 [RHEA:20828]

Not placed at a step:
Other members. Genes: BPOR_0459g00080 (A0A4Z1KKR5)
